Organism: Desulfatibacillum aliphaticivorans AK-1, genome GCF_000021905.1 (Thermodesulfobacteriota); 11 of 16 orthologous groups of one pathway present.

- RsmA, 16S rRNA A1518 and A1519 N6-dimethyltransferase RsmA/KsgA/DIM1 (COG0030; EC 2.1.1.182): DALK_RS16110 (WP_015947872.1, 289 aa)
- RsmB, 16S rRNA C967 or C1407 C5-methylase, RsmB/RsmF family (COG0144; EC 2.1.1.176): DALK_RS02910 (WP_012609700.1, 455 aa)
- RsmD, 16S rRNA G966 N2-methylase RsmD (COG0742; EC 2.1.1.171): DALK_RS04770 (WP_012610066.1, 184 aa)
- RsmE, 16S rRNA U1498 N3-methylase RsmE (COG1385; EC 2.1.1.193): DALK_RS02620 (WP_012609646.1, 257 aa)
- RsmG, 16S rRNA G527 N7-methylase RsmG (COG0357; EC 2.1.1.170): DALK_RS08680 (WP_012610811.1, 223 aa)
- RmsH, 16S rRNA C1402 N4-methylase RsmH (COG0275; EC 2.1.1.199): DALK_RS16195 (WP_015947889.1, 326 aa)
- RsmI, 16S rRNA C1402 (ribose-2'-O) methylase RsmI (COG0313; EC 2.1.1.198): DALK_RS23860 (WP_264370933.1, 271 aa)
- RimM, 16S rRNA maturation factor RimM (COG0806): DALK_RS23890 (WP_015949364.1, 169 aa)
- RsuA, 16S rRNA U516 or 23S rRNA U2605 pseudouridylate synthase RsuA (COG1187; EC 5.4.99.19): DALK_RS07315 (WP_012610554.1, 234 aa)
- YbeY, 16S rRNA maturation RNase YbeY (COG0319): DALK_RS17150 (WP_015948073.1, 127 aa)
- RlmE, 16S rRNA U1369 methylase RlmE/FtsJ (COG0293): DALK_RS15260 (WP_015947716.1, 207 aa)
Not found in this genome: RsmC (COG2813), IMP4 (COG2136), Nop10 (COG2260), Tsr3 (COG2042), GAR1 (COG3277)

Pathway or system: 16S rRNA modification.
